Organism: Oryza sativa Japonica Group
Source: PlantRegMap (part 7 of 9)

Genes with the motif in their promoter, continued:
LOC_Os08g05820 LOC_Os08g05840 LOC_Os08g05880 LOC_Os08g05900 LOC_Os08g05950 LOC_Os08g05990 LOC_Os08g06040 LOC_Os08g06070 LOC_Os08g06100 LOC_Os08g06130 LOC_Os08g06150 LOC_Os08g06160 LOC_Os08g06200 LOC_Os08g06220 LOC_Os08g06230 LOC_Os08g06260 LOC_Os08g06270 LOC_Os08g06330 LOC_Os08g06360 LOC_Os08g06410 LOC_Os08g06415 LOC_Os08g06450 LOC_Os08g06470 LOC_Os08g06474 LOC_Os08g06580
LOC_Os08g06630 LOC_Os08g06690 LOC_Os08g06700 LOC_Os08g06710 LOC_Os08g06770 LOC_Os08g06780 LOC_Os08g06790 LOC_Os08g06810 LOC_Os08g06830 LOC_Os08g06840 LOC_Os08g06870 LOC_Os08g06880 LOC_Os08g06890 LOC_Os08g07000 LOC_Os08g07020 LOC_Os08g07050 LOC_Os08g07170 LOC_Os08g07230 LOC_Os08g07300 LOC_Os08g07450 LOC_Os08g07480 LOC_Os08g07490 LOC_Os08g07510 LOC_Os08g07520 LOC_Os08g07530
LOC_Os08g07620 LOC_Os08g07640 LOC_Os08g07680 LOC_Os08g07700 LOC_Os08g07710 LOC_Os08g07790 LOC_Os08g07830 LOC_Os08g07840 LOC_Os08g07850 LOC_Os08g07870 LOC_Os08g07880 LOC_Os08g08040 LOC_Os08g08050 LOC_Os08g08070 LOC_Os08g08080 LOC_Os08g08150 LOC_Os08g08160 LOC_Os08g08170 LOC_Os08g08205 LOC_Os08g08230 LOC_Os08g08240 LOC_Os08g08260 LOC_Os08g08310 LOC_Os08g08340 LOC_Os08g08400
LOC_Os08g08450 LOC_Os08g08500 LOC_Os08g08530 LOC_Os08g08570 LOC_Os08g08655 LOC_Os08g08740 LOC_Os08g08750 LOC_Os08g08760 LOC_Os08g08810 LOC_Os08g08860 LOC_Os08g08890 LOC_Os08g08950 LOC_Os08g09100 LOC_Os08g09110 LOC_Os08g09170 LOC_Os08g09180 LOC_Os08g09210 LOC_Os08g09220 LOC_Os08g09260 LOC_Os08g09270 LOC_Os08g09300 LOC_Os08g09320 LOC_Os08g09350 LOC_Os08g09360 LOC_Os08g09400
LOC_Os08g09420 LOC_Os08g09430 LOC_Os08g09450 LOC_Os08g09470 LOC_Os08g09510 LOC_Os08g09580 LOC_Os08g09630 LOC_Os08g09640 LOC_Os08g09650 LOC_Os08g09670 LOC_Os08g09680 LOC_Os08g09715 LOC_Os08g09820 LOC_Os08g09830 LOC_Os08g09900 LOC_Os08g09930 LOC_Os08g09990 LOC_Os08g10000 LOC_Os08g10010 LOC_Os08g10050 LOC_Os08g10070 LOC_Os08g10090 LOC_Os08g10100 LOC_Os08g10150 LOC_Os08g10180
LOC_Os08g10200 LOC_Os08g10244 LOC_Os08g10250 LOC_Os08g10280 LOC_Os08g10400 LOC_Os08g10410 LOC_Os08g10470 LOC_Os08g10570 LOC_Os08g10620 LOC_Os08g10649 LOC_Os08g10710 LOC_Os08g10730 LOC_Os08g10790 LOC_Os08g10890 LOC_Os08g10930 LOC_Os08g11040 LOC_Os08g11050 LOC_Os08g11060 LOC_Os08g11120 LOC_Os08g11130 LOC_Os08g11170 LOC_Os08g11200 LOC_Os08g11240 LOC_Os08g11250 LOC_Os08g11330
LOC_Os08g11410 LOC_Os08g11520 LOC_Os08g11550 LOC_Os08g11620 LOC_Os08g11700 LOC_Os08g11760 LOC_Os08g11880 LOC_Os08g11890 LOC_Os08g11900 LOC_Os08g11920 LOC_Os08g11970 LOC_Os08g11980 LOC_Os08g12080 LOC_Os08g12100 LOC_Os08g12140 LOC_Os08g12180 LOC_Os08g12320 LOC_Os08g12350 LOC_Os08g12400 LOC_Os08g12430 LOC_Os08g12680 LOC_Os08g12750 LOC_Os08g12840 LOC_Os08g12850 LOC_Os08g12910
LOC_Os08g12960 LOC_Os08g13000 LOC_Os08g13030 LOC_Os08g13060 LOC_Os08g13070 LOC_Os08g13090 LOC_Os08g13110 LOC_Os08g13120 LOC_Os08g13180 LOC_Os08g13230 LOC_Os08g13240 LOC_Os08g13250 LOC_Os08g13280 LOC_Os08g13300 LOC_Os08g13400 LOC_Os08g13480 LOC_Os08g13490 LOC_Os08g13500 LOC_Os08g13530 LOC_Os08g13580 LOC_Os08g13600 LOC_Os08g13610 LOC_Os08g13670 LOC_Os08g13690 LOC_Os08g13730
LOC_Os08g13740 LOC_Os08g13760 LOC_Os08g13770 LOC_Os08g13820 LOC_Os08g13840 LOC_Os08g13850 LOC_Os08g13880 LOC_Os08g13890 LOC_Os08g13900 LOC_Os08g13980 LOC_Os08g13990 LOC_Os08g14020 LOC_Os08g14050 LOC_Os08g14180 LOC_Os08g14220 LOC_Os08g14250 LOC_Os08g14280 LOC_Os08g14310 LOC_Os08g14360 LOC_Os08g14420 LOC_Os08g14490 LOC_Os08g14550 LOC_Os08g14650 LOC_Os08g14720 LOC_Os08g14760
LOC_Os08g14780 LOC_Os08g14790 LOC_Os08g14970 LOC_Os08g15000 LOC_Os08g15070 LOC_Os08g15080 LOC_Os08g15090 LOC_Os08g15170 LOC_Os08g15220 LOC_Os08g15230 LOC_Os08g15290 LOC_Os08g15340 LOC_Os08g15420 LOC_Os08g15490 LOC_Os08g15560 LOC_Os08g15580 LOC_Os08g15600 LOC_Os08g15620 LOC_Os08g15660 LOC_Os08g15670 LOC_Os08g15790 LOC_Os08g15830 LOC_Os08g15860 LOC_Os08g15960 LOC_Os08g16010
LOC_Os08g16040 LOC_Os08g16050 LOC_Os08g16130 LOC_Os08g16150 LOC_Os08g16210 LOC_Os08g16230 LOC_Os08g16410 LOC_Os08g16420 LOC_Os08g16470 LOC_Os08g16570 LOC_Os08g16610 LOC_Os08g16630 LOC_Os08g16680 LOC_Os08g16700 LOC_Os08g16710 LOC_Os08g16720 LOC_Os08g16740 LOC_Os08g16780 LOC_Os08g16840 LOC_Os08g16850 LOC_Os08g16920 LOC_Os08g16930 LOC_Os08g16950 LOC_Os08g17060 LOC_Os08g17170
LOC_Os08g17220 LOC_Os08g17270 LOC_Os08g17294 LOC_Os08g17320 LOC_Os08g17350 LOC_Os08g17410 LOC_Os08g17430 LOC_Os08g17490 LOC_Os08g17530 LOC_Os08g17600 LOC_Os08g17610 LOC_Os08g17630 LOC_Os08g17650 LOC_Os08g17655 LOC_Os08g17680 LOC_Os08g17770 LOC_Os08g17830 LOC_Os08g17880 LOC_Os08g17900 LOC_Os08g17920 LOC_Os08g17950 LOC_Os08g18030 LOC_Os08g18044 LOC_Os08g18060 LOC_Os08g18070
LOC_Os08g18079 LOC_Os08g18140 LOC_Os08g18860 LOC_Os08g18870 LOC_Os08g18900 LOC_Os08g18910 LOC_Os08g18960 LOC_Os08g18970 LOC_Os08g19105 LOC_Os08g19140 LOC_Os08g19230 LOC_Os08g19240 LOC_Os08g19270 LOC_Os08g19310 LOC_Os08g19374 LOC_Os08g19660 LOC_Os08g19720 LOC_Os08g19740 LOC_Os08g19790 LOC_Os08g19830 LOC_Os08g19850 LOC_Os08g19860 LOC_Os08g19880 LOC_Os08g19910 LOC_Os08g19930
LOC_Os08g19950 LOC_Os08g20010 LOC_Os08g20100 LOC_Os08g20270 LOC_Os08g20310 LOC_Os08g20320 LOC_Os08g20359 LOC_Os08g20379 LOC_Os08g20420 LOC_Os08g20440 LOC_Os08g20610 LOC_Os08g20630 LOC_Os08g20636 LOC_Os08g20644 LOC_Os08g20750 LOC_Os08g20937 LOC_Os08g21180 LOC_Os08g21280 LOC_Os08g21330 LOC_Os08g21360 LOC_Os08g21370 LOC_Os08g21450 LOC_Os08g21554 LOC_Os08g21650 LOC_Os08g21710
LOC_Os08g21869 LOC_Os08g21920 LOC_Os08g21940 LOC_Os08g21970 LOC_Os08g21990 LOC_Os08g22012 LOC_Os08g22018 LOC_Os08g22020 LOC_Os08g22028 LOC_Os08g22036 LOC_Os08g22054 LOC_Os08g22130 LOC_Os08g22210 LOC_Os08g22284 LOC_Os08g22400 LOC_Os08g22440 LOC_Os08g22510 LOC_Os08g22540 LOC_Os08g22550 LOC_Os08g22560 LOC_Os08g22630 LOC_Os08g22840 LOC_Os08g22930 LOC_Os08g22950 LOC_Os08g22980
LOC_Os08g23000 LOC_Os08g23060 LOC_Os08g23090 LOC_Os08g23100 LOC_Os08g23110 LOC_Os08g23150 LOC_Os08g23189 LOC_Os08g23220 LOC_Os08g23260 LOC_Os08g23300 LOC_Os08g23320 LOC_Os08g23360 LOC_Os08g23370 LOC_Os08g23420 LOC_Os08g23440 LOC_Os08g23460 LOC_Os08g23550 LOC_Os08g23580 LOC_Os08g23730 LOC_Os08g23820 LOC_Os08g23880 LOC_Os08g23910 LOC_Os08g23950 LOC_Os08g23990 LOC_Os08g24050
LOC_Os08g24070 LOC_Os08g24090 LOC_Os08g24110 LOC_Os08g24200 LOC_Os08g24260 LOC_Os08g24330 LOC_Os08g24360 LOC_Os08g24370 LOC_Os08g24500 LOC_Os08g24550 LOC_Os08g24640 LOC_Os08g24670 LOC_Os08g24740 LOC_Os08g24760 LOC_Os08g24920 LOC_Os08g24940 LOC_Os08g25040 LOC_Os08g25060 LOC_Os08g25080 LOC_Os08g25210 LOC_Os08g25230 LOC_Os08g25270 LOC_Os08g25280 LOC_Os08g25390 LOC_Os08g25430
LOC_Os08g25450 LOC_Os08g25460 LOC_Os08g25470 LOC_Os08g25480 LOC_Os08g25510 LOC_Os08g25560 LOC_Os08g25624 LOC_Os08g25680 LOC_Os08g25690 LOC_Os08g25700 LOC_Os08g25710 LOC_Os08g25760 LOC_Os08g25770 LOC_Os08g25780 LOC_Os08g25820 LOC_Os08g25830 LOC_Os08g26030 LOC_Os08g26160 LOC_Os08g26210 LOC_Os08g26270 LOC_Os08g26280 LOC_Os08g26310 LOC_Os08g26460 LOC_Os08g26470 LOC_Os08g26490
LOC_Os08g26720 LOC_Os08g26770 LOC_Os08g26800 LOC_Os08g26810 LOC_Os08g26860 LOC_Os08g26920 LOC_Os08g26960 LOC_Os08g27050 LOC_Os08g27070 LOC_Os08g27100 LOC_Os08g27150 LOC_Os08g27220 LOC_Os08g27240 LOC_Os08g27270 LOC_Os08g27290 LOC_Os08g27300 LOC_Os08g27370 LOC_Os08g27390 LOC_Os08g27410 LOC_Os08g27440 LOC_Os08g27500 LOC_Os08g27630 LOC_Os08g27660 LOC_Os08g27676 LOC_Os08g27710
LOC_Os08g27720 LOC_Os08g27790 LOC_Os08g27970 LOC_Os08g28020 LOC_Os08g28030 LOC_Os08g28120 LOC_Os08g28180 LOC_Os08g28190 LOC_Os08g28200 LOC_Os08g28300 LOC_Os08g28350 LOC_Os08g28360 LOC_Os08g28500 LOC_Os08g28560 LOC_Os08g28690 LOC_Os08g28700 LOC_Os08g28710 LOC_Os08g28730 LOC_Os08g28740 LOC_Os08g28750 LOC_Os08g28790 LOC_Os08g28810 LOC_Os08g28870 LOC_Os08g28880 LOC_Os08g28890
LOC_Os08g28980 LOC_Os08g29150 LOC_Os08g29300 LOC_Os08g29310 LOC_Os08g29340 LOC_Os08g29350 LOC_Os08g29460 LOC_Os08g29480 LOC_Os08g29520 LOC_Os08g29610 LOC_Os08g29650 LOC_Os08g29669 LOC_Os08g29690 LOC_Os08g29740 LOC_Os08g29780 LOC_Os08g29790 LOC_Os08g29900 LOC_Os08g29920 LOC_Os08g29950 LOC_Os08g29970 LOC_Os08g30150 LOC_Os08g30170 LOC_Os08g30180 LOC_Os08g30230 LOC_Os08g30240
LOC_Os08g30290 LOC_Os08g30300 LOC_Os08g30360 LOC_Os08g30430 LOC_Os08g30460 LOC_Os08g30500 LOC_Os08g30560 LOC_Os08g30690 LOC_Os08g30770 LOC_Os08g30780 LOC_Os08g30810 LOC_Os08g30830 LOC_Os08g30870 LOC_Os08g30910 LOC_Os08g30960 LOC_Os08g31000 LOC_Os08g31070 LOC_Os08g31080 LOC_Os08g31110 LOC_Os08g31120 LOC_Os08g31180 LOC_Os08g31190 LOC_Os08g31200 LOC_Os08g31210 LOC_Os08g31260
LOC_Os08g31270 LOC_Os08g31340 LOC_Os08g31360 LOC_Os08g31390 LOC_Os08g31430 LOC_Os08g31460 LOC_Os08g31480 LOC_Os08g31520 LOC_Os08g31590 LOC_Os08g31649 LOC_Os08g31670 LOC_Os08g31690 LOC_Os08g31720 LOC_Os08g31769 LOC_Os08g31800 LOC_Os08g31810 LOC_Os08g31814 LOC_Os08g31820 LOC_Os08g31860 LOC_Os08g31880 LOC_Os08g31890 LOC_Os08g31930 LOC_Os08g31970 LOC_Os08g32090 LOC_Os08g32100
LOC_Os08g32110 LOC_Os08g32130 LOC_Os08g32190 LOC_Os08g32200 LOC_Os08g32220 LOC_Os08g32260 LOC_Os08g32290 LOC_Os08g32310 LOC_Os08g32340 LOC_Os08g32350 LOC_Os08g32370 LOC_Os08g32390 LOC_Os08g32420 LOC_Os08g32430 LOC_Os08g32450 LOC_Os08g32530 LOC_Os08g32540 LOC_Os08g32550 LOC_Os08g32560 LOC_Os08g32570 LOC_Os08g32600 LOC_Os08g32610 LOC_Os08g32690 LOC_Os08g32710 LOC_Os08g32720
LOC_Os08g32730 LOC_Os08g32750 LOC_Os08g32780 LOC_Os08g32800 LOC_Os08g32930 LOC_Os08g32940 LOC_Os08g32980 LOC_Os08g32990 LOC_Os08g33010 LOC_Os08g33090 LOC_Os08g33120 LOC_Os08g33140 LOC_Os08g33154 LOC_Os08g33190 LOC_Os08g33250 LOC_Os08g33290 LOC_Os08g33300 LOC_Os08g33370 LOC_Os08g33400 LOC_Os08g33440 LOC_Os08g33460 LOC_Os08g33530 LOC_Os08g33540 LOC_Os08g33620 LOC_Os08g33650
LOC_Os08g33700 LOC_Os08g33720 LOC_Os08g33740 LOC_Os08g33800 LOC_Os08g33820 LOC_Os08g33830 LOC_Os08g33880 LOC_Os08g33900 LOC_Os08g33920 LOC_Os08g33960 LOC_Os08g34040 LOC_Os08g34100 LOC_Os08g34130 LOC_Os08g34160 LOC_Os08g34240 LOC_Os08g34249 LOC_Os08g34258 LOC_Os08g34270 LOC_Os08g34290 LOC_Os08g34340 LOC_Os08g34370 LOC_Os08g34620 LOC_Os08g34630 LOC_Os08g34640 LOC_Os08g34680
LOC_Os08g34690 LOC_Os08g34730 LOC_Os08g34740 LOC_Os08g34750 LOC_Os08g34760 LOC_Os08g34790 LOC_Os08g34830 LOC_Os08g34840 LOC_Os08g34850 LOC_Os08g34860 LOC_Os08g34890 LOC_Os08g34910 LOC_Os08g34940 LOC_Os08g34960 LOC_Os08g34990 LOC_Os08g35060 LOC_Os08g35140 LOC_Os08g35150 LOC_Os08g35180 LOC_Os08g35190 LOC_Os08g35220 LOC_Os08g35240 LOC_Os08g35380 LOC_Os08g35430 LOC_Os08g35460
LOC_Os08g35470 LOC_Os08g35530 LOC_Os08g35540 LOC_Os08g35550 LOC_Os08g35580 LOC_Os08g35600 LOC_Os08g35700 LOC_Os08g35730 LOC_Os08g35750 LOC_Os08g35790 LOC_Os08g35800 LOC_Os08g35830 LOC_Os08g35850 LOC_Os08g35870 LOC_Os08g35880 LOC_Os08g35920 LOC_Os08g35930 LOC_Os08g35948 LOC_Os08g35960 LOC_Os08g35970 LOC_Os08g36050 LOC_Os08g36230 LOC_Os08g36240 LOC_Os08g36270 LOC_Os08g36350
LOC_Os08g36360 LOC_Os08g36370 LOC_Os08g36410 LOC_Os08g36470 LOC_Os08g36550 LOC_Os08g36570 LOC_Os08g36580 LOC_Os08g36600 LOC_Os08g36660 LOC_Os08g36690 LOC_Os08g36700 LOC_Os08g36774 LOC_Os08g36790 LOC_Os08g36810 LOC_Os08g36840 LOC_Os08g36870 LOC_Os08g37020 LOC_Os08g37050 LOC_Os08g37080 LOC_Os08g37090 LOC_Os08g37140 LOC_Os08g37240 LOC_Os08g37310 LOC_Os08g37320 LOC_Os08g37380
LOC_Os08g37410 LOC_Os08g37540 LOC_Os08g37550 LOC_Os08g37560 LOC_Os08g37670 LOC_Os08g37680 LOC_Os08g37720 LOC_Os08g37750 LOC_Os08g37800 LOC_Os08g37820 LOC_Os08g37940 LOC_Os08g37950 LOC_Os08g37960 LOC_Os08g38000 LOC_Os08g38110 LOC_Os08g38120 LOC_Os08g38160 LOC_Os08g38250 LOC_Os08g38289 LOC_Os08g38330 LOC_Os08g38380 LOC_Os08g38450 LOC_Os08g38500 LOC_Os08g38510 LOC_Os08g38520
LOC_Os08g38540 LOC_Os08g38570 LOC_Os08g38610 LOC_Os08g38640 LOC_Os08g38660 LOC_Os08g38680 LOC_Os08g38730 LOC_Os08g38750 LOC_Os08g38810 LOC_Os08g38860 LOC_Os08g38870 LOC_Os08g38910 LOC_Os08g38950 LOC_Os08g39050 LOC_Os08g39060 LOC_Os08g39070 LOC_Os08g39090 LOC_Os08g39120 LOC_Os08g39170 LOC_Os08g39174 LOC_Os08g39340 LOC_Os08g39360 LOC_Os08g39380 LOC_Os08g39420 LOC_Os08g39440
LOC_Os08g39460 LOC_Os08g39470 LOC_Os08g39480 LOC_Os08g39600 LOC_Os08g39650 LOC_Os08g39670 LOC_Os08g39680 LOC_Os08g39710 LOC_Os08g39810 LOC_Os08g39830 LOC_Os08g39880 LOC_Os08g39890 LOC_Os08g39910 LOC_Os08g39960 LOC_Os08g40000 LOC_Os08g40010 LOC_Os08g40020 LOC_Os08g40030 LOC_Os08g40070 LOC_Os08g40100 LOC_Os08g40110 LOC_Os08g40120 LOC_Os08g40140 LOC_Os08g40170 LOC_Os08g40180
LOC_Os08g40200 LOC_Os08g40210 LOC_Os08g40220 LOC_Os08g40230 LOC_Os08g40240 LOC_Os08g40250 LOC_Os08g40410 LOC_Os08g40555 LOC_Os08g40610 LOC_Os08g40615 LOC_Os08g40630 LOC_Os08g40670 LOC_Os08g40740 LOC_Os08g40750 LOC_Os08g40780 LOC_Os08g40810 LOC_Os08g40860 LOC_Os08g40890 LOC_Os08g40910 LOC_Os08g40919 LOC_Os08g40960 LOC_Os08g41030 LOC_Os08g41110 LOC_Os08g41240 LOC_Os08g41300
LOC_Os08g41320 LOC_Os08g41360 LOC_Os08g41380 LOC_Os08g41410 LOC_Os08g41420 LOC_Os08g41430 LOC_Os08g41440 LOC_Os08g41480 LOC_Os08g41590 LOC_Os08g41600 LOC_Os08g41680 LOC_Os08g41690 LOC_Os08g41700 LOC_Os08g41710 LOC_Os08g41730 LOC_Os08g41740 LOC_Os08g41770 LOC_Os08g41790 LOC_Os08g41810 LOC_Os08g41840 LOC_Os08g41860 LOC_Os08g41900 LOC_Os08g41910 LOC_Os08g41920 LOC_Os08g41930
LOC_Os08g41940 LOC_Os08g41980 LOC_Os08g42000 LOC_Os08g42020 LOC_Os08g42050 LOC_Os08g42210 LOC_Os08g42290 LOC_Os08g42380 LOC_Os08g42390 LOC_Os08g42430 LOC_Os08g42460 LOC_Os08g42510 LOC_Os08g42540 LOC_Os08g42550 LOC_Os08g42560 LOC_Os08g42680 LOC_Os08g42690 LOC_Os08g42800 LOC_Os08g42820 LOC_Os08g42880 LOC_Os08g42890 LOC_Os08g42910 LOC_Os08g42920 LOC_Os08g42950 LOC_Os08g43000
LOC_Os08g43010 LOC_Os08g43040 LOC_Os08g43060 LOC_Os08g43070 LOC_Os08g43090 LOC_Os08g43100 LOC_Os08g43120 LOC_Os08g43130 LOC_Os08g43200 LOC_Os08g43300 LOC_Os08g43310 LOC_Os08g43360 LOC_Os08g43410 LOC_Os08g43470 LOC_Os08g43550 LOC_Os08g43570 LOC_Os08g43630 LOC_Os08g43730 LOC_Os08g43850 LOC_Os08g44015 LOC_Os08g44030 LOC_Os08g44040 LOC_Os08g44060 LOC_Os08g44150 LOC_Os08g44180
LOC_Os08g44190 LOC_Os08g44210 LOC_Os08g44220 LOC_Os08g44240 LOC_Os08g44250 LOC_Os08g44290 LOC_Os08g44310 LOC_Os08g44320 LOC_Os08g44330 LOC_Os08g44370 LOC_Os08g44380 LOC_Os08g44410 LOC_Os08g44420 LOC_Os08g44440 LOC_Os08g44450 LOC_Os08g44480 LOC_Os08g44490 LOC_Os08g44520 LOC_Os08g44560 LOC_Os08g44780 LOC_Os08g44880 LOC_Os08g44890 LOC_Os08g44930 LOC_Os08g44950 LOC_Os08g44960
LOC_Os08g44980 LOC_Os08g45000 LOC_Os08g45010 LOC_Os08g45040 LOC_Os08g45050 LOC_Os08g45120 LOC_Os08g45130 LOC_Os08g45140 LOC_Os08g45270 LOC_Os09g01050 LOC_Os09g01090 LOC_Os09g01160 LOC_Os09g01280 LOC_Os09g01310 LOC_Os09g01320 LOC_Os09g01330 LOC_Os09g01350 LOC_Os09g01360 LOC_Os09g01370 LOC_Os09g01410 LOC_Os09g01420 LOC_Os09g01500 LOC_Os09g01540 LOC_Os09g01550 LOC_Os09g01580
LOC_Os09g01600 LOC_Os09g01660 LOC_Os09g01670 LOC_Os09g01680 LOC_Os09g01690 LOC_Os09g01800 LOC_Os09g01810 LOC_Os09g01860 LOC_Os09g01900 LOC_Os09g01940 LOC_Os09g01950 LOC_Os09g02070 LOC_Os09g02080 LOC_Os09g02120 LOC_Os09g02130 LOC_Os09g02200 LOC_Os09g02214 LOC_Os09g02230 LOC_Os09g02300 LOC_Os09g02330 LOC_Os09g02350 LOC_Os09g02360 LOC_Os09g02370 LOC_Os09g02450 LOC_Os09g02490
LOC_Os09g02530 LOC_Os09g02630 LOC_Os09g02640 LOC_Os09g02690 LOC_Os09g02770 LOC_Os09g02830 LOC_Os09g02870 LOC_Os09g02900 LOC_Os09g03050 LOC_Os09g03100 LOC_Os09g03110 LOC_Os09g03160 LOC_Os09g03210 LOC_Os09g03230 LOC_Os09g03250 LOC_Os09g03260 LOC_Os09g03330 LOC_Os09g03370 LOC_Os09g03380 LOC_Os09g03480 LOC_Os09g03540 LOC_Os09g03680 LOC_Os09g03690 LOC_Os09g03740 LOC_Os09g03750
LOC_Os09g03780 LOC_Os09g03790 LOC_Os09g03850 LOC_Os09g03910 LOC_Os09g03960 LOC_Os09g03980 LOC_Os09g04220 LOC_Os09g04250 LOC_Os09g04360 LOC_Os09g04410 LOC_Os09g04480 LOC_Os09g04490 LOC_Os09g04500 LOC_Os09g04508 LOC_Os09g04540 LOC_Os09g04560 LOC_Os09g04590 LOC_Os09g04670 LOC_Os09g04720 LOC_Os09g04820 LOC_Os09g04995 LOC_Os09g05040 LOC_Os09g05110 LOC_Os09g06240 LOC_Os09g06310
LOC_Os09g06330 LOC_Os09g06560 LOC_Os09g06650 LOC_Os09g06760 LOC_Os09g06800 LOC_Os09g06810 LOC_Os09g06860 LOC_Os09g06990 LOC_Os09g07030 LOC_Os09g07040 LOC_Os09g07100 LOC_Os09g07120 LOC_Os09g07150 LOC_Os09g07250 LOC_Os09g07300 LOC_Os09g07330 LOC_Os09g07440 LOC_Os09g07480 LOC_Os09g07490 LOC_Os09g07520 LOC_Os09g07530 LOC_Os09g07560 LOC_Os09g07570 LOC_Os09g07620 LOC_Os09g07640
LOC_Os09g07690 LOC_Os09g07700 LOC_Os09g07770 LOC_Os09g07780 LOC_Os09g07820 LOC_Os09g07880 LOC_Os09g07920 LOC_Os09g07950 LOC_Os09g07990 LOC_Os09g08000 LOC_Os09g08150 LOC_Os09g08180 LOC_Os09g08240 LOC_Os09g08330 LOC_Os09g08350 LOC_Os09g08370 LOC_Os09g08379 LOC_Os09g08430 LOC_Os09g08470 LOC_Os09g08520 LOC_Os09g08570 LOC_Os09g08580 LOC_Os09g08660 LOC_Os09g08690 LOC_Os09g08820
LOC_Os09g08840 LOC_Os09g08860 LOC_Os09g08950 LOC_Os09g09010 LOC_Os09g09030 LOC_Os09g09220 LOC_Os09g09250 LOC_Os09g09310 LOC_Os09g09360 LOC_Os09g09380 LOC_Os09g09420 LOC_Os09g09430 LOC_Os09g09450 LOC_Os09g09460 LOC_Os09g09490 LOC_Os09g09520 LOC_Os09g09570 LOC_Os09g09600 LOC_Os09g09650 LOC_Os09g09790 LOC_Os09g09944 LOC_Os09g09960 LOC_Os09g10020 LOC_Os09g10030 LOC_Os09g10120
LOC_Os09g10140 LOC_Os09g10160 LOC_Os09g10180 LOC_Os09g10250 LOC_Os09g10260 LOC_Os09g10300 LOC_Os09g10360 LOC_Os09g10400 LOC_Os09g10470 LOC_Os09g10610 LOC_Os09g10620 LOC_Os09g10670 LOC_Os09g10710 LOC_Os09g10790 LOC_Os09g10860 LOC_Os09g10950 LOC_Os09g10960 LOC_Os09g11010 LOC_Os09g11110 LOC_Os09g11130 LOC_Os09g11150 LOC_Os09g11180 LOC_Os09g11200 LOC_Os09g11210 LOC_Os09g11240
LOC_Os09g11250 LOC_Os09g11290 LOC_Os09g11300 LOC_Os09g11410 LOC_Os09g11700 LOC_Os09g11710 LOC_Os09g11800 LOC_Os09g11840 LOC_Os09g12000 LOC_Os09g12020 LOC_Os09g12050 LOC_Os09g12180 LOC_Os09g12210 LOC_Os09g12270 LOC_Os09g12360 LOC_Os09g12390 LOC_Os09g12450 LOC_Os09g12500 LOC_Os09g12510 LOC_Os09g12540 LOC_Os09g12550 LOC_Os09g12600 LOC_Os09g12615 LOC_Os09g12620 LOC_Os09g12680
LOC_Os09g12780 LOC_Os09g12900 LOC_Os09g12950 LOC_Os09g13100 LOC_Os09g13110 LOC_Os09g13130 LOC_Os09g13180 LOC_Os09g13230 LOC_Os09g13300 LOC_Os09g13360 LOC_Os09g13420 LOC_Os09g13490 LOC_Os09g13530 LOC_Os09g13600 LOC_Os09g13680 LOC_Os09g13760 LOC_Os09g13810 LOC_Os09g13830 LOC_Os09g13900 LOC_Os09g13910 LOC_Os09g13970 LOC_Os09g14050 LOC_Os09g14120 LOC_Os09g14170 LOC_Os09g14240
LOC_Os09g14320 LOC_Os09g14350 LOC_Os09g14400 LOC_Os09g14540 LOC_Os09g14550 LOC_Os09g14614 LOC_Os09g14630 LOC_Os09g14690 LOC_Os09g14740 LOC_Os09g14750 LOC_Os09g14880 LOC_Os09g14890 LOC_Os09g15250 LOC_Os09g15270 LOC_Os09g15280 LOC_Os09g15290 LOC_Os09g15320 LOC_Os09g15389 LOC_Os09g15400 LOC_Os09g15490 LOC_Os09g15500 LOC_Os09g15510 LOC_Os09g15520 LOC_Os09g15530 LOC_Os09g15540
LOC_Os09g15550 LOC_Os09g15560 LOC_Os09g15580 LOC_Os09g15590 LOC_Os09g15620 LOC_Os09g15639 LOC_Os09g15680 LOC_Os09g15700 LOC_Os09g15720 LOC_Os09g15740 LOC_Os09g15750 LOC_Os09g15800 LOC_Os09g15810 LOC_Os09g15830 LOC_Os09g15870 LOC_Os09g15880 LOC_Os09g15900 LOC_Os09g15910 LOC_Os09g15930 LOC_Os09g15970 LOC_Os09g15980 LOC_Os09g16010 LOC_Os09g16070 LOC_Os09g16090 LOC_Os09g16100
LOC_Os09g16140 LOC_Os09g16150 LOC_Os09g16300 LOC_Os09g16320 LOC_Os09g16350 LOC_Os09g16380 LOC_Os09g16390 LOC_Os09g16420 LOC_Os09g16440 LOC_Os09g16500 LOC_Os09g16610 LOC_Os09g16660 LOC_Os09g16710 LOC_Os09g16800 LOC_Os09g16810 LOC_Os09g16870 LOC_Os09g16910 LOC_Os09g16920 LOC_Os09g16940 LOC_Os09g16990 LOC_Os09g17040 LOC_Os09g17180 LOC_Os09g17200 LOC_Os09g17240 LOC_Os09g17260
LOC_Os09g17270 LOC_Os09g17380 LOC_Os09g17440 LOC_Os09g17510 LOC_Os09g17530 LOC_Os09g17680 LOC_Os09g17690 LOC_Os09g17700 LOC_Os09g17750 LOC_Os09g17760 LOC_Os09g17780 LOC_Os09g17870 LOC_Os09g17950 LOC_Os09g18040 LOC_Os09g18050 LOC_Os09g18090 LOC_Os09g18250 LOC_Os09g18280 LOC_Os09g18320 LOC_Os09g18340 LOC_Os09g18400 LOC_Os09g18450 LOC_Os09g18520 LOC_Os09g18560 LOC_Os09g19136
LOC_Os09g19150 LOC_Os09g19190 LOC_Os09g19210 LOC_Os09g19229 LOC_Os09g19280 LOC_Os09g19310 LOC_Os09g19380 LOC_Os09g19390 LOC_Os09g19500 LOC_Os09g19580 LOC_Os09g19600 LOC_Os09g19690 LOC_Os09g19700 LOC_Os09g19750 LOC_Os09g19780 LOC_Os09g19800 LOC_Os09g19830 LOC_Os09g19880 LOC_Os09g19900 LOC_Os09g19910 LOC_Os09g19920 LOC_Os09g19940 LOC_Os09g19950 LOC_Os09g19980 LOC_Os09g19990
LOC_Os09g20110 LOC_Os09g20210 LOC_Os09g20230 LOC_Os09g20240 LOC_Os09g20270 LOC_Os09g20320 LOC_Os09g20340 LOC_Os09g20350 LOC_Os09g20360 LOC_Os09g20370 LOC_Os09g20390 LOC_Os09g20410 LOC_Os09g20420 LOC_Os09g20480 LOC_Os09g20490 LOC_Os09g20500 LOC_Os09g20510 LOC_Os09g20530 LOC_Os09g20560 LOC_Os09g20570 LOC_Os09g20590 LOC_Os09g20600 LOC_Os09g20650 LOC_Os09g20670 LOC_Os09g20700
LOC_Os09g20740 LOC_Os09g20770 LOC_Os09g20790 LOC_Os09g20800 LOC_Os09g20810 LOC_Os09g20820 LOC_Os09g20840 LOC_Os09g20870 LOC_Os09g20890 LOC_Os09g20910 LOC_Os09g20960 LOC_Os09g20970 LOC_Os09g21040 LOC_Os09g21050 LOC_Os09g21090 LOC_Os09g21100 LOC_Os09g21110 LOC_Os09g21120 LOC_Os09g21130 LOC_Os09g21140 LOC_Os09g21150 LOC_Os09g21160 LOC_Os09g21170 LOC_Os09g21230 LOC_Os09g21240
LOC_Os09g21250 LOC_Os09g21260 LOC_Os09g21270 LOC_Os09g21280 LOC_Os09g21410 LOC_Os09g21450 LOC_Os09g21480 LOC_Os09g21510 LOC_Os09g21590 LOC_Os09g21630 LOC_Os09g21670 LOC_Os09g21720 LOC_Os09g21780 LOC_Os09g21820 LOC_Os09g21830 LOC_Os09g21840 LOC_Os09g21860 LOC_Os09g21910 LOC_Os09g22080 LOC_Os09g22140 LOC_Os09g22220 LOC_Os09g22320 LOC_Os09g22340 LOC_Os09g22490 LOC_Os09g22500
LOC_Os09g22550 LOC_Os09g23050 LOC_Os09g23170 LOC_Os09g23180 LOC_Os09g23200 LOC_Os09g23260 LOC_Os09g23290 LOC_Os09g23370 LOC_Os09g23380 LOC_Os09g23440 LOC_Os09g23480 LOC_Os09g23520 LOC_Os09g23540 LOC_Os09g23570 LOC_Os09g23580 LOC_Os09g23630 LOC_Os09g23650 LOC_Os09g23660 LOC_Os09g23690 LOC_Os09g23700 LOC_Os09g23740 LOC_Os09g23770 LOC_Os09g23850 LOC_Os09g23894 LOC_Os09g23980
LOC_Os09g23990 LOC_Os09g24050 LOC_Os09g24170 LOC_Os09g24220 LOC_Os09g24230 LOC_Os09g24300 LOC_Os09g24320 LOC_Os09g24440 LOC_Os09g24500 LOC_Os09g24520 LOC_Os09g24550 LOC_Os09g24560 LOC_Os09g24570 LOC_Os09g24580 LOC_Os09g24640 LOC_Os09g24660 LOC_Os09g24670 LOC_Os09g24690 LOC_Os09g24730 LOC_Os09g24760 LOC_Os09g24770 LOC_Os09g24790 LOC_Os09g24850 LOC_Os09g24890 LOC_Os09g24910
LOC_Os09g24940 LOC_Os09g24954 LOC_Os09g25040 LOC_Os09g25050 LOC_Os09g25100 LOC_Os09g25150 LOC_Os09g25160 LOC_Os09g25220 LOC_Os09g25240 LOC_Os09g25310 LOC_Os09g25314 LOC_Os09g25370 LOC_Os09g25390 LOC_Os09g25400 LOC_Os09g25440 LOC_Os09g25480 LOC_Os09g25540 LOC_Os09g25580 LOC_Os09g25600 LOC_Os09g25630 LOC_Os09g25740 LOC_Os09g25770 LOC_Os09g25880 LOC_Os09g25900 LOC_Os09g25910
LOC_Os09g25934 LOC_Os09g25945 LOC_Os09g25950 LOC_Os09g26010 LOC_Os09g26050 LOC_Os09g26100 LOC_Os09g26110 LOC_Os09g26170 LOC_Os09g26190 LOC_Os09g26230 LOC_Os09g26240 LOC_Os09g26250 LOC_Os09g26260 LOC_Os09g26270 LOC_Os09g26360 LOC_Os09g26420 LOC_Os09g26430 LOC_Os09g26470 LOC_Os09g26480 LOC_Os09g26490 LOC_Os09g26530 LOC_Os09g26560 LOC_Os09g26580 LOC_Os09g26600 LOC_Os09g26610
LOC_Os09g26650 LOC_Os09g26740 LOC_Os09g26760 LOC_Os09g26800 LOC_Os09g26820 LOC_Os09g26890 LOC_Os09g26900 LOC_Os09g26910 LOC_Os09g27010 LOC_Os09g27030 LOC_Os09g27040 LOC_Os09g27060 LOC_Os09g27090 LOC_Os09g27140 LOC_Os09g27150 LOC_Os09g27180 LOC_Os09g27190 LOC_Os09g27200 LOC_Os09g27240 LOC_Os09g27250 LOC_Os09g27270 LOC_Os09g27310 LOC_Os09g27370 LOC_Os09g27380 LOC_Os09g27390
LOC_Os09g27410 LOC_Os09g27470 LOC_Os09g27540 LOC_Os09g27550 LOC_Os09g27560 LOC_Os09g27570 LOC_Os09g27610 LOC_Os09g27670 LOC_Os09g27690 LOC_Os09g27780 LOC_Os09g27850 LOC_Os09g27880 LOC_Os09g27900 LOC_Os09g28000 LOC_Os09g28019 LOC_Os09g28050 LOC_Os09g28070 LOC_Os09g28090 LOC_Os09g28240 LOC_Os09g28270 LOC_Os09g28320 LOC_Os09g28340 LOC_Os09g28354 LOC_Os09g28440 LOC_Os09g28560
LOC_Os09g28610 LOC_Os09g28750 LOC_Os09g28760 LOC_Os09g28810 LOC_Os09g28850 LOC_Os09g28860 LOC_Os09g28920 LOC_Os09g28930 LOC_Os09g28940 LOC_Os09g29010 LOC_Os09g29050 LOC_Os09g29060 LOC_Os09g29080 LOC_Os09g29150 LOC_Os09g29190 LOC_Os09g29350 LOC_Os09g29370 LOC_Os09g29404 LOC_Os09g29430 LOC_Os09g29490 LOC_Os09g29570 LOC_Os09g29680 LOC_Os09g29710 LOC_Os09g29750 LOC_Os09g29760
LOC_Os09g29790 LOC_Os09g29800 LOC_Os09g29850 LOC_Os09g29860 LOC_Os09g29910 LOC_Os09g29940 LOC_Os09g30040 LOC_Os09g30060 LOC_Os09g30140 LOC_Os09g30160 LOC_Os09g30170 LOC_Os09g30190 LOC_Os09g30200 LOC_Os09g30210 LOC_Os09g30280 LOC_Os09g30290 LOC_Os09g30310 LOC_Os09g30360 LOC_Os09g30410 LOC_Os09g30412 LOC_Os09g30466 LOC_Os09g30478 LOC_Os09g31050 LOC_Os09g31060 LOC_Os09g31120
LOC_Os09g31140 LOC_Os09g31180 LOC_Os09g31190 LOC_Os09g31210 LOC_Os09g31300 LOC_Os09g31310 LOC_Os09g31350 LOC_Os09g31360 LOC_Os09g31380 LOC_Os09g31434 LOC_Os09g31438 LOC_Os09g31458 LOC_Os09g31462 LOC_Os09g31482 LOC_Os09g31486 LOC_Os09g31490 LOC_Os09g31498 LOC_Os09g31518 LOC_Os09g31990 LOC_Os09g32020 LOC_Os09g32025 LOC_Os09g32040 LOC_Os09g32095 LOC_Os09g32120 LOC_Os09g32140
LOC_Os09g32169 LOC_Os09g32190 LOC_Os09g32200 LOC_Os09g32210 LOC_Os09g32240 LOC_Os09g32250 LOC_Os09g32274 LOC_Os09g32290 LOC_Os09g32300 LOC_Os09g32350 LOC_Os09g32360 LOC_Os09g32370 LOC_Os09g32380 LOC_Os09g32440 LOC_Os09g32480 LOC_Os09g32520 LOC_Os09g32540 LOC_Os09g32570 LOC_Os09g32590 LOC_Os09g32650 LOC_Os09g32660 LOC_Os09g32690 LOC_Os09g32710 LOC_Os09g32750 LOC_Os09g32800
LOC_Os09g32830 LOC_Os09g32850 LOC_Os09g32860 LOC_Os09g32880 LOC_Os09g32890 LOC_Os09g32940 LOC_Os09g32944 LOC_Os09g32948 LOC_Os09g32968 LOC_Os09g32972 LOC_Os09g32976 LOC_Os09g33450 LOC_Os09g33480 LOC_Os09g33540 LOC_Os09g33559 LOC_Os09g33770 LOC_Os09g33790 LOC_Os09g33820 LOC_Os09g33830 LOC_Os09g33870 LOC_Os09g33876 LOC_Os09g33920 LOC_Os09g33950 LOC_Os09g33960 LOC_Os09g33992
LOC_Os09g34000 LOC_Os09g34010 LOC_Os09g34075 LOC_Os09g34120 LOC_Os09g34130 LOC_Os09g34190 LOC_Os09g34214 LOC_Os09g34250 LOC_Os09g34260 LOC_Os09g34330 LOC_Os09g34860 LOC_Os09g34880 LOC_Os09g34910 LOC_Os09g34920 LOC_Os09g34930 LOC_Os09g34950 LOC_Os09g34960 LOC_Os09g34980 LOC_Os09g35000 LOC_Os09g35010 LOC_Os09g35600 LOC_Os09g35630 LOC_Os09g35640 LOC_Os09g35670 LOC_Os09g35690

Regulon: LOC_Os01g66590 targets
